L-asparagine biosynthesis in Hymenobacter gummosus

Class: Amino-acid biosynthesis. Proteins placed by automatic annotation (unreviewed entries).

Sub-pathway: L-asparagine from L-aspartate (ammonia route)
Step 1 of 1: aspartate--ammonia ligase (EC 6.3.1.1). Genes: asnA (EJV47_16800, A0A3S0H804)
  L-aspartate + NH4(+) + ATP = L-asparagine + AMP + diphosphate + H(+) [RHEA:11372]
